One subsystem of AGORA2 Clostridium hylemonae DSM 15053, a genome-scale metabolic model of Clostridium hylemonae DSM 15053, version 2.01: 24 reactions and 20 genes.

reaction | equation | compartment | EC | gene rule | PMID
dihydroxy-acid dehydratase (2,3-dihydroxy-3-methylbutanoate) | (R)-2,3-Dihydroxy-3-methylbutanoate → 3-methyl-2-oxobutanoate + H2O | cytosol | 4.2.1.9 | 553973.6.2030.peg or 553973.6.2060.peg | -
3-methyl-2-oxobutanoate synthase | 3-Carboxy-3-hydroxy-4-methylpentanoate + CoA + H+ ⇌ 3-methyl-2-oxobutanoate + Acetyl-CoA + H2O | cytosol | 2.3.3.13, 4.1.3.12 | 553973.6.2479.peg | -
Valine Transaminase | 2-Oxoglutarate + L-valine ⇌ 3-methyl-2-oxobutanoate + L-glutamate | cytosol | 2.6.1.42, 2.6.1.6 | 553973.6.291_18.peg | -
Isoleucine Transaminase | 2-Oxoglutarate + L-isoleucine ⇌ 3-methyl-2-oxopentanoate + L-glutamate | cytosol | 2.6.1.42 | 553973.6.291_18.peg | -
Leucine Transaminase | 2-Oxoglutarate + L-leucine ⇌ 4-methyl-2-oxopentanoate + L-glutamate | cytosol | 2.6.1.42, 2.6.1.6, 2.6.1.67 | 553973.6.291_18.peg | -
(2R,3S)-3-methylmalate:NAD+ oxidoreductase | D-erythro-3-Methylmalate + NAD+ → 2-Oxobutanoate + CO2 + NADH | cytosol | - | 553973.6.2059.peg | -
(S)-2-Aceto-2-hydroxybutanoate pyruvate-lyase (carboxylating) | 2-Oxobutanoate + Hydroxy ethyl Thiamin diphosphate ⇌ (S)-2-Aceto-2-hydroxybutanoate + Thiamine diphosphate | cytosol | 2.2.1.6 | 553973.6.2061_6.peg or 553973.6.2152_7.peg or 553973.6.292_7.peg or 553973.6.293_6.peg | -
(S)-2-Aceto-2-hydroxybutanoate isomerase | (S)-2-Aceto-2-hydroxybutanoate ⇌ (R)-3-Hydroxy-3-methyl-2-oxopentanoate | cytosol | 1.1.1.86, 5.4.99.3 | 553973.6.peg.2153 | -
(R)-2,3-Dihydroxy-3-methylpentanoate:NADP+ oxidoreductase | (R)-2,3-Dihydroxy-3-methylpentanoate + NADP+ ⇌ (R)-3-Hydroxy-3-methyl-2-oxopentanoate + H+ + NADPH | cytosol | 1.1.1.86 | 553973.6.peg.2153 | -
ketol-acid reductoisomerase (2-Acetolactate) | (S)-2-Aceto-2-hydroxybutanoate + H+ + NADPH ⇌ (R)-2,3-Dihydroxy-3-methylpentanoate + NADP+ | cytosol | 1.1.1.86 | 553973.6.2153.peg | -
Dihydroxy-acid dehydratase (2,3-dihydroxy-3-methylpentanoate) | (R)-2,3-Dihydroxy-3-methylpentanoate → 3-methyl-2-oxopentanoate + H2O | cytosol | 4.2.1.9 | 553973.6.2030.peg or 553973.6.2060.peg | -
pyruvatethiamin diphosphate acetaldehydetransferase | H+ + Pyruvate + Thiamine diphosphate → CO2 + Hydroxy ethyl Thiamin diphosphate | cytosol | 2.2.1.6 | (553973.6.peg.2061 and 553973.6.peg.2152) or (553973.6.peg.292 and 553973.6.peg.293) | -
2-Acetolactate pyruvate-lyase (carboxylating) | (S)-2-Acetolactate + Thiamine diphosphate ⇌ Hydroxy ethyl Thiamin diphosphate + Pyruvate | cytosol | 2.2.1.6 | 553973.6.2061_6.peg or 553973.6.2152_7.peg or 553973.6.292_7.peg or 553973.6.293_6.peg | -
3-isopropylmalate dehydrogenase (EC 1.1.1.85) | 3-Carboxy-2-hydroxy-4-methylpentanoate + NAD+ ⇌ 3-Carboxy-4-methyl-2-oxopentanoate + H+ + NADH | cytosol | 1.1.1.85 | 553973.6.2059.peg | -
2-Oxo-4-methyl-3-carboxypentanoate decarboxylation | 3-Carboxy-4-methyl-2-oxopentanoate + H+ → 4-methyl-2-oxopentanoate + CO2 | cytosol | 1.1.1.85 | - | -
3-isopropylmalate dehydratase | 3-Carboxy-2-hydroxy-4-methylpentanoate ⇌ 2-Isopropylmaleate + H2O | cytosol | 4.2.1.33 | 553973.6.1812_15.peg or 553973.6.1813_16.peg or 553973.6.768_16.peg or 553973.6.769_15.peg | -
2-isopropylmalate hydratase | 2-Isopropylmaleate + H2O ⇌ 3-Carboxy-3-hydroxy-4-methylpentanoate | cytosol | 4.2.1.33 | 553973.6.1812_15.peg or 553973.6.1813_16.peg or 553973.6.768_16.peg or 553973.6.769_15.peg | -
ketol-acid reductoisomerase (2,3-dihydroxy-3-methylbutanoate) | (R)-2,3-Dihydroxy-3-methylbutanoate + NADP+ ⇌ (S)-2-Acetolactate + H+ + NADPH | cytosol | 1.1.1.86 | 553973.6.2153.peg | -
(S)-2-Acetolactate isomerase | (S)-2-Acetolactate ⇌ 2-Oxo-3-hydroxyisovalerate | cytosol | 5.4.99.3, 1.1.1.86 | 553973.6.2153.peg | -
ketol-acid reductoisomerase (2,3-dihydroxy-3-methylbutanoate) | (R)-2,3-Dihydroxy-3-methylbutanoate + NADP+ ⇌ 2-Oxo-3-hydroxyisovalerate + H+ + NADPH | cytosol | 1.1.1.86 | 553973.6.2153.peg | -
Leucine oxidation by gut bacteria | 2 H2O + 3 L-leucine → CO2 + 2 Isocaproate + Isovalerate, 3-Methylbutanoate + 3 Ammonium | cytosol | - | - | -
methylmalonate-semialdehyde dehydrogenase | 2-methyl-3-oxopropanoate + CoA + NAD+ → CO2 + NADH + Propanoyl-CoA | cytosol | 1.2.1.27 | 553973.6.peg.2791 | -
methylmalonate-semialdehyde dehydrogenase (malonic semialdehyde) | CoA + 3-oxopropanoate + NAD+ → Acetyl-CoA + CO2 + NADH | cytosol | 1.2.1.27 | 553973.6.peg.2791 | -
Valine oxidation by gut bacteria | 4 H2O + 5 L-valine → CO2 + H+ + 6 Isobutyrate, 2-Methylpropanoate + 5 Ammonium | cytosol | - | - | -

Genes: 553973.6.peg.2153, 553973.6.2479.peg, 553973.6.2061_6.peg, 553973.6.2152_7.peg, 553973.6.292_7.peg, 553973.6.293_6.peg, 553973.6.peg.2061, 553973.6.peg.2152, 553973.6.peg.292, 553973.6.peg.293, 553973.6.2153.peg, 553973.6.2030.peg, 553973.6.2060.peg, 553973.6.291_18.peg, 553973.6.2059.peg, 553973.6.1812_15.peg, 553973.6.1813_16.peg, 553973.6.768_16.peg, 553973.6.769_15.peg, 553973.6.peg.2791

Subsystem: Valine, leucine, and isoleucine metabolism